Aromatic Acid Breakdown in Plantibacter flavus 251
Subsystem of EMBL GEMs Plantibacter flavus 251, a genome-scale metabolic model of Plantibacter flavus 251. It holds 3 reactions and 3 genes.
The model file names no subsystems; reactions are grouped by the subsystem or pathway that their identifiers have in BiGG, VMH, KEGG or MetaCyc, so a group may be only a fragment of its pathway.

1. HPA permease (3HOXPACt2pp)
   H+ [periplasm] + 3 Hydroxyphenylacetic acid [periplasm] → H+ [cytosol] + 3 Hydroxyphenylacetic acid [cytosol]
   Genes: WP_064293713.1 or WP_079002389.1

2. HPA monooxygenase (3HPAOX), EC 1.14.14.9
   H+ + NADH + O2 + 3 Hydroxyphenylacetic acid → H2O + NAD+ + 3-4-Dihydroxyphenylacetate  (cytosol)

3. Phenylacetic acid transport via outer membrane porin (PACt1)
   Phenylacetic acid [extracellular space] ⇌ Phenylacetic acid [periplasm]
   Genes: WP_079000589.1